Riboflavin/FAD biosynthesis in Keratinibaculum paraultunense KD-1

Genome GCF_016767175.1 (Tissierellia); 7 of 12 orthologous groups present.

- ribA, GTP cyclohydrolase II (COG0807; EC 3.5.4.25): JL105_RS01645 (WP_132025364.1, 400 aa)
- RibD1, Diaminohydroxyphosphoribosylaminopyrimidine deaminase (COG0117; EC 3.5.4.26): JL105_RS01635 (WP_202690557.1, 363 aa)
- RibD2, 5-amino-6-(5-phosphoribosylamino)uracil reductase (COG1985; EC 1.1.1.193): JL105_RS01635 (WP_202690557.1, 363 aa)
- RibB, 3,4-dihydroxy-2-butanone 4-phosphate synthase (COG0108; EC 4.1.99.12): JL105_RS01645 (WP_132025364.1, 400 aa), JL105_RS02545 (WP_132026371.1, 203 aa)
- RibE, 6,7-dimethyl-8-ribityllumazine synthase (COG0054; EC 2.5.1.78): JL105_RS01650 (WP_132025362.1, 154 aa)
- RibC, Riboflavin synthase (COG0307; EC 2.5.1.9): JL105_RS01640 (WP_132025366.1, 215 aa)
- RibF1, FAD synthase (COG0196; EC 2.7.7.2): JL105_RS05190 (WP_132027316.1, 319 aa)
Not found in this genome: gch3 (COG2429), ArfB (COG1402), RibCA (COG1731), RifK (COG1339), RibL (COG0615)
